Organism: Malassezia restricta CBS 7877. Proteins placed by automatic annotation (unreviewed entries).

Sub-pathway: 4-aminobenzoate from chorismate
Step 1 of 2: aminodeoxychorismate synthase (EC 2.6.1.85). Genes: pab (DNF11_2938, A0A3G2S9K3)
  chorismate + L-glutamine = 4-amino-4-deoxychorismate + L-glutamate [RHEA:11672]

Sub-pathway: 7,8-dihydrofolate from 2-amino-4-hydroxy-6-hydroxymethyl-7,8-dihydropteridine diphosphate and 4-aminobenzoate
Step 1 of 2: dihydropteroate synthase (EC 2.5.1.15); 2-amino-4-hydroxy-6-hydroxymethyldihydropteridine diphosphokinase (EC 2.7.6.3). Genes: fol1 (DNF11_0009, A0A3G2S0A6)
  (7,8-dihydropterin-6-yl)methyl diphosphate + 4-aminobenzoate = 7,8-dihydropteroate + diphosphate [RHEA:19949]
  6-hydroxymethyl-7,8-dihydropterin + ATP = (7,8-dihydropterin-6-yl)methyl diphosphate + AMP + H(+) [RHEA:11412]

Not placed at a step:
Other members. Genes: DNF11_3101 (A0A3G2S7B7)

Pathway: tetrahydrofolate biosynthesis (cofactor biosynthesis) in Malassezia restricta CBS 7877.
